A KEGG organism pathway
Organism: Mycolicibacterium insubricum (Prokaryotes > Bacteria > Actinomycetota > Mycolicibacterium)
Projected from a reference pathway through KEGG orthologs, so not all of it need apply to this organism.

[Reaction sequence 1]
1. Acetyl-CoA => Malonyl-CoA. ATP + Acetyl-CoA + HCO3- <=> ADP + Orthophosphate + Malonyl-CoA (R00742, EC 6.4.1.2). Catalysed by acetyl-CoA/propionyl-CoA/long-chain acyl-CoA carboxylase, biotin carboxylase, biotin carboxyl carrier protein: MINS_15780; acetyl-CoA/propionyl-CoA carboxylase carboxyl transferase subunit: MINS_32360.
2. Malonyl-CoA + Acyl-carrier protein => Malonyl-[acyl-carrier protein]. Malonyl-CoA + Acyl-carrier protein <=> CoA + Malonyl-[acyl-carrier protein] (R01626, EC 2.3.1.39, 2.3.1.-). Catalysed by [acyl-carrier-protein] S-malonyltransferase: fabD (MINS_32320); fatty acid synthase, bacteria type: MINS_34820.
3. Long-chain acyl-CoA + Malonyl-[acyl-carrier protein] => Long-chain 3-oxoacyl-[acyl-carrier protein]. Long-chain acyl-CoA + Malonyl-[acyl-carrier protein] <=> Long-chain 3-oxoacyl-[acyl-carrier protein] + CoA + CO2 (R13257, EC 2.3.1.301). Catalysed by mycobacterial beta-ketoacyl-[acyl-carrier protein] synthase III: fabH (MINS_11360).
4. From the product of step 2: Long-chain acyl-[acyl-carrier protein] + Malonyl-[acyl-carrier protein] => Long-chain 3-oxoacyl-[acyl-carrier protein]. Long-chain acyl-[acyl-carrier protein] + Malonyl-[acyl-carrier protein] <=> Long-chain 3-oxoacyl-[acyl-carrier protein] + CO2 + Acyl-carrier protein (R13258, EC 2.3.1.293). Catalysed by meromycolic acid 3-oxoacyl-[acyl-carrier protein] synthase I: MINS_32340.
5. Long-chain 3-oxoacyl-[acyl-carrier protein] => Long-chain (3R)-3-hydroxyacyl-[acyl-carrier protein]. Long-chain (3R)-3-hydroxyacyl-[acyl-carrier protein] + NADP+ <=> Long-chain 3-oxoacyl-[acyl-carrier protein] + NADPH + H+ (R13259, EC 1.1.1.-). Catalysed by meromycolic acid 3-oxoacyl-[acyl-carrier protein] reductase: fabG_4 (MINS_24610).
6. Long-chain (3R)-3-hydroxyacyl-[acyl-carrier protein] => Long-chain trans-2-enoyl-[acyl-carrier protein]. Long-chain (3R)-3-hydroxyacyl-[acyl-carrier protein] <=> Long-chain trans-2-enoyl-[acyl-carrier protein] + H2O (R13260, EC 4.2.1.-). Catalysed by meromycolic acid (3R)-3-hydroxyacyl-[acyl-carrier protein] dehydratase HadA: MINS_12790; meromycolic acid (3R)-3-hydroxyacyl-[acyl-carrier protein] dehydratase HadB: MINS_12800; meromycolic acid (3R)-3-hydroxyacyl-[acyl-carrier protein] dehydratase HadAB: MINS_28960.
7. Long-chain trans-2-enoyl-[acyl-carrier protein] => Long-chain acyl-[acyl-carrier protein]. Long-chain acyl-[acyl-carrier protein] + NAD+ <=> Long-chain trans-2-enoyl-[acyl-carrier protein] + NADH + H+ (R13261, EC 1.3.1.118). Catalysed by meromycolic acid enoyl-[acyl-carrier protein] reductase: MINS_24620.
8. From the product of step 2: Very-long-chain acyl-[acyl-carrier protein] + Malonyl-[acyl-carrier protein] => Very-long-chain 3-oxoacyl-[acyl-carrier protein]. Very-long-chain acyl-[acyl-carrier protein] + Malonyl-[acyl-carrier protein] <=> Very-long-chain 3-oxoacyl-[acyl-carrier protein] + CO2 + Acyl-carrier protein (R13262, EC 2.3.1.293). Catalysed by meromycolic acid 3-oxoacyl-[acyl-carrier protein] synthase I: MINS_32340.
9. Very-long-chain 3-oxoacyl-[acyl-carrier protein] => Very-long-chain (3R)-3-hydroxyacyl-[acyl-carrier protein]. Very-long-chain (3R)-3-hydroxyacyl-[acyl-carrier protein] + NADP+ <=> Very-long-chain 3-oxoacyl-[acyl-carrier protein] + NADPH + H+ (R13263, EC 1.1.1.-). Catalysed by meromycolic acid 3-oxoacyl-[acyl-carrier protein] reductase: fabG_4.
10. Very-long-chain (3R)-3-hydroxyacyl-[acyl-carrier protein] => Very-long-chain trans-2-enoyl-[acyl-carrier protein]. Very-long-chain (3R)-3-hydroxyacyl-[acyl-carrier protein] <=> Very-long-chain trans-2-enoyl-[acyl-carrier protein] + H2O (R13264, EC 4.2.1.-). Catalysed by meromycolic acid (3R)-3-hydroxyacyl-[acyl-carrier protein] dehydratase HadA: MINS_12790; meromycolic acid (3R)-3-hydroxyacyl-[acyl-carrier protein] dehydratase HadB: MINS_12800; meromycolic acid (3R)-3-hydroxyacyl-[acyl-carrier protein] dehydratase HadAB: MINS_28960.
11. Very-long-chain trans-2-enoyl-[acyl-carrier protein] => Very-long-chain acyl-[acyl-carrier protein]. Very-long-chain acyl-[acyl-carrier protein] + NAD+ <=> Very-long-chain trans-2-enoyl-[acyl-carrier protein] + NADH + H+ (R13265, EC 1.3.1.118). Catalysed by meromycolic acid enoyl-[acyl-carrier protein] reductase: MINS_24620.
12. From the product of step 2: Ultra-long-chain mono-unsaturated acyl-[acyl-carrier protein] + Malonyl-[acyl-carrier protein] => Ultra-long-chain mono-unsaturated 3-oxo-fatty acyl-[acyl-carrier protein]. Ultra-long-chain mono-unsaturated acyl-[acyl-carrier protein] + Malonyl-[acyl-carrier protein] <=> Ultra-long-chain mono-unsaturated 3-oxo-fatty acyl-[acyl-carrier protein] + CO2 + Acyl-carrier protein (R13266, EC 2.3.1.293). Catalysed by meromycolic acid 3-oxoacyl-[acyl-carrier protein] synthase I: MINS_32340.
13. Ultra-long-chain mono-unsaturated 3-oxo-fatty acyl-[acyl-carrier protein] => Ultra-long-chain mono-unsaturated (3R)-3-hydroxyacyl-[acyl-carrier protein]. Ultra-long-chain mono-unsaturated (3R)-3-hydroxyacyl-[acyl-carrier protein] + NADP+ <=> Ultra-long-chain mono-unsaturated 3-oxo-fatty acyl-[acyl-carrier protein] + NADPH + H+ (R13267, EC 1.1.1.-). Catalysed by meromycolic acid 3-oxoacyl-[acyl-carrier protein] reductase: fabG_4.
14. Ultra-long-chain mono-unsaturated (3R)-3-hydroxyacyl-[acyl-carrier protein] => Ultra-long-chain mono-unsaturated trans-2-enoyl-[acyl-carrier protein]. Ultra-long-chain mono-unsaturated (3R)-3-hydroxyacyl-[acyl-carrier protein] <=> Ultra-long-chain mono-unsaturated trans-2-enoyl-[acyl-carrier protein] + H2O (R13268, EC 4.2.1.-). Catalysed by meromycolic acid (3R)-3-hydroxyacyl-[acyl-carrier protein] dehydratase HadA: MINS_12790; meromycolic acid (3R)-3-hydroxyacyl-[acyl-carrier protein] dehydratase HadB: MINS_12800; meromycolic acid (3R)-3-hydroxyacyl-[acyl-carrier protein] dehydratase HadAB: MINS_28960.
15. Ultra-long-chain mono-unsaturated trans-2-enoyl-[acyl-carrier protein] => Ultra-long-chain mono-unsaturated acyl-[acyl-carrier protein]. Ultra-long-chain mono-unsaturated acyl-[acyl-carrier protein] + NAD+ <=> Ultra-long-chain mono-unsaturated trans-2-enoyl-[acyl-carrier protein] + NADH + H+ (R13269, EC 1.3.1.118). Catalysed by meromycolic acid enoyl-[acyl-carrier protein] reductase: MINS_24620.
16. From the product of step 2: Ultra-long-chain di-unsaturated acyl-[acyl-carrier protein] + Malonyl-[acyl-carrier protein] => Ultra-long-chain di-unsaturated 3-oxo-fatty acyl-[acyl-carrier protein]. Ultra-long-chain di-unsaturated acyl-[acyl-carrier protein] + Malonyl-[acyl-carrier protein] <=> Ultra-long-chain di-unsaturated 3-oxo-fatty acyl-[acyl-carrier protein] + CO2 + Acyl-carrier protein (R13270, EC 2.3.1.294). Catalysed by meromycolic acid 3-oxoacyl-[acyl-carrier protein] synthase II: MINS_32350.
17. Ultra-long-chain di-unsaturated 3-oxo-fatty acyl-[acyl-carrier protein] => Ultra-long-chain di-unsaturated (3R)-3-hydroxyacyl-[acyl-carrier protein]. Ultra-long-chain di-unsaturated (3R)-3-hydroxyacyl-[acyl-carrier protein] + NADP+ <=> Ultra-long-chain di-unsaturated 3-oxo-fatty acyl-[acyl-carrier protein] + NADPH + H+ (R13271, EC 1.1.1.-). Catalysed by meromycolic acid 3-oxoacyl-[acyl-carrier protein] reductase: fabG_4.
18. Ultra-long-chain di-unsaturated (3R)-3-hydroxyacyl-[acyl-carrier protein] => Ultra-long-chain di-unsaturated trans-2-enoyl-[acyl-carrier protein]. Ultra-long-chain di-unsaturated (3R)-3-hydroxyacyl-[acyl-carrier protein] <=> Ultra-long-chain di-unsaturated trans-2-enoyl-[acyl-carrier protein] + H2O (R13272, EC 4.2.1.-). Catalysed by meromycolic acid (3R)-3-hydroxyacyl-[acyl-carrier protein] dehydratase HadB: MINS_12800; meromycolic acid (3R)-3-hydroxyacyl-[acyl-carrier protein] dehydratase HadC: MINS_12810; meromycolic acid (3R)-3-hydroxyacyl-[acyl-carrier protein] dehydratase HadD: MINS_11250.
19. Ultra-long-chain di-unsaturated trans-2-enoyl-[acyl-carrier protein] => Ultra-long-chain di-unsaturated acyl-[acyl-carrier protein]. Ultra-long-chain di-unsaturated acyl-[acyl-carrier protein] + NAD+ <=> Ultra-long-chain di-unsaturated trans-2-enoyl-[acyl-carrier protein] + NADH + H+ (R13273, EC 1.3.1.118). Catalysed by meromycolic acid enoyl-[acyl-carrier protein] reductase: MINS_24620.

[Reaction sequence 2]
1. Very-long-chain acyl-CoA => Very-long-chain alpha-carboxyacyl-CoA. ATP + Very-long-chain acyl-CoA + HCO3- <=> ADP + Orthophosphate + Very-long-chain alpha-carboxyacyl-CoA (R13256, EC 6.4.1.-). Catalysed by acetyl-CoA/propionyl-CoA/long-chain acyl-CoA carboxylase, biotin carboxylase, biotin carboxyl carrier protein: MINS_15780; long-chain acyl-CoA carboxylase carboxyl transferase subunit: MINS_04460; propionyl-CoA/long-chain acyl-CoA carboxylase carboxyl transferase subunit: MINS_15840; acyl-CoA carboxylase epsilon subunit: MINS_15830.
2. New starting compound: Meromycolic acid => Meromycoloyl-[acp Pks13]. ATP + Meromycolic acid + Acyl-carrier protein <=> AMP + Diphosphate + Meromycoloyl-[acp Pks13] (R13274, EC 6.2.1.-). Catalysed by fatty acyl-AMP ligase FadD32: MINS_04480.
3. Meromycoloyl-[acp Pks13] + Very-long-chain alpha-carboxyacyl-CoA + alpha,alpha-Trehalose => Trehalose mycolic-beta-ketoester. Meromycoloyl-[acp] + Very-long-chain alpha-carboxyacyl-CoA + alpha,alpha-Trehalose <=> Trehalose mycolic-beta-ketoester + CoA + CO2 + Acyl-carrier protein (R13275). Catalysed by polyketide synthase 13: MINS_04470.
4. Trehalose mycolic-beta-ketoester => Trehalose monomycolate. Trehalose monomycolate + NADP+ <=> Trehalose mycolic-beta-ketoester + NADPH + H+ (R13276). Catalysed by mycolic acid reductase: MINS_34500.
5. Trehalose monomycolate => Trehalose dimycolate. 2 Trehalose monomycolate <=> alpha,alpha-Trehalose + Trehalose dimycolate (R13277, EC 2.3.1.122). Catalysed by diacylglycerol O-acyltransferase / trehalose O-mycolyltransferase / mycolyltransferase Ag85: fbpB (MINS_07080), MINS_07200, MINS_32520.
6. From the product of step 4: Trehalose monomycolate => mAGP. Trehalose monomycolate + AGP <=> alpha,alpha-Trehalose + mAGP (R13278, EC 2.3.1.-). Catalysed by diacylglycerol O-acyltransferase / trehalose O-mycolyltransferase / mycolyltransferase Ag85: fbpB, MINS_07200, MINS_32520.
7. From the product of step 4: Trehalose monomycolate + D-Glucose => Glucose monomycolate. Trehalose monomycolate + D-Glucose <=> alpha,alpha-Trehalose + Glucose monomycolate (R13280, EC 2.3.1.-). Catalysed by diacylglycerol O-acyltransferase / trehalose O-mycolyltransferase / mycolyltransferase Ag85: fbpB, MINS_07200, MINS_32520.

[Further reactions]
- Trehalose dimycolate => Mycolic acid. Trehalose dimycolate + H2O <=> Mycolic acid + Trehalose monomycolate (R13279). Catalysed by trehalose dimycolate hydrolase: MINS_32600; trehalose dimycolate hydrolase: MINS_16990.
- Apo-[acyl-carrier protein] => Acyl-carrier protein. CoA + Apo-[acyl-carrier protein] <=> Adenosine 3',5'-bisphosphate + Acyl-carrier protein (R01625, EC 2.7.8.7). Catalysed by holo-[acyl-carrier protein] synthase: acpS (MINS_34810); enterobactin synthetase component D / holo-[acyl-carrier protein] synthase: MINS_21660.

[Other genes on the map]
- MINS_15090: acyl carrier protein [K02078]
- acpM (MINS_32330): meromycolate extension acyl carrier protein [K02078]
- MINS_04140: putative acyl-[acyl-carrier protein] desaturase [K03921; EC 1.14.19.2, 1.14.19.11, 1.14.19.26]
- MINS_41150: acyl-ACP desaturase [K03921; EC 1.14.19.2, 1.14.19.11, 1.14.19.26]
- MINS_38550: acyl-ACP desaturase [K03922; EC 1.14.19.2, 1.14.19.-]
- MINS_10920: SAM-dependent methyltransferase [K26590; EC 2.1.1.-]

Name of this pathway: Mycolic acid biosynthesis - Mycolicibacterium insubricum
KEGG pathway mij00074
Class: Metabolism > Lipid metabolism

[Modules complete in this genome]
- Mycolic acid biosynthesis, meromycolic acid + alpha-carboxyacyl-CoA + trehalose => TMM => TDM/mAGP/GMM (M00887)
- Meromycolic acid biosynthesis, initiation and elongation FAS II (KasA) (M00885)
- Meromycolic acid biosynthesis, initiation and elongation FAS II (KasA and KasB) (M00886)
